# Protein homeostasis > protein quality control > ER Quality Control (ERQC) machinery

Organism: Sorghum bicolor
Source: MapMan bin assignment (PLAZA 5.0)

Protein homeostasis > protein quality control > ER Quality Control (ERQC) machinery > calnexin/calreticulin chaperone system (9):
LOC110432001, LOC110432839, LOC110436187, LOC8055739, LOC8056101, LOC8072143, LOC8075728, LOC8080082, LOC8084675

Protein homeostasis > protein quality control > ER Quality Control (ERQC) machinery > BiP chaperone system (14):
LOC110431228 LOC110434706 LOC110434925 LOC8054806 LOC8064200 LOC8064661 LOC8070012 LOC8070101 LOC8077843 LOC8080966 LOC8084717 LOC8086327 LOC8155365 Sobic.002G156900

Identifier: 19.1.1
Parent bin: Protein homeostasis > protein quality control
Child terms with annotated genes: Protein homeostasis > protein quality control > ER Quality Control (ERQC) machinery > calnexin/calreticulin chaperone system (9); Protein homeostasis > protein quality control > ER Quality Control (ERQC) machinery > BiP chaperone system (14)
